Response to Drought

Organism: Sorghum bicolor
Source: Plant Reactome R-SBI-9623744

Inferred computationally, by protein orthology, from the curated rice pathway; names of forms and residue numbers follow that pathway's proteins.

Parent pathway: Responses to stimuli: abiotic stimuli and stresses
Sub-pathways:
- HSFA7/ HSFA6B-regulatory network-induced by drought and ABA.
- Abscisic acid (ABA) mediated signaling

Participating genes (sub-pathways included) (13): LOC8054565, LOC8057613, LOC8058897, LOC8060443, LOC8061070, LOC8062515, LOC8065319, LOC8069711, LOC8076020, LOC8083974, LOC8084948, LOC8085586, SORBI_3002G260300